Organism: Fragaria vesca
Source: PlantRegMap
Method: promoter motif matches that lie in conserved elements or pass the FunTFBS conservation filter

Targets with a functional binding site (FunTFBS) (40):
gene01361-v1.0-hybrid, gene32547-v1.0-hybrid, gene28009-v1.0-hybrid, gene16320-v1.0-hybrid, gene12953-v1.0-hybrid, gene29716-v1.0-hybrid, gene20375-v1.0-hybrid, gene06570-v1.0-hybrid, gene14117-v1.0-hybrid, gene27286-v1.0-hybrid, gene26164-v1.0-hybrid, gene25464-v1.0-hybrid, gene20339-v1.0-hybrid, gene02283-v1.0-hybrid, gene25435-v1.0-hybrid, gene15630-v1.0-hybrid, gene13241-v1.0-hybrid, gene03723-v1.0-hybrid, gene11226-v1.0-hybrid, gene01904-v1.0-hybrid, gene00191-v1.0-hybrid, gene28253-v1.0-hybrid, gene18085-v1.0-hybrid, gene13058-v1.0-hybrid, gene21048-v1.0-hybrid,
gene21939-v1.0-hybrid, gene02334-v1.0-hybrid, gene02434-v1.0-hybrid, gene15492-v1.0-hybrid, gene26022-v1.0-hybrid, gene28415-v1.0-hybrid, gene15490-v1.0-hybrid, gene12464-v1.0-hybrid, gene01797-v1.0-hybrid, gene13240-v1.0-hybrid, gene02535-v1.0-hybrid, gene09103-v1.0-hybrid, gene14230-v1.0-hybrid, gene29838-v1.0-hybrid, gene04441-v1.0-hybrid

Targets with a motif in a conserved element (151):
gene01470-v1.0-hybrid, gene07363-v1.0-hybrid, gene27623-v1.0-hybrid, gene09689-v1.0-hybrid, gene31571-v1.0-hybrid, gene03878-v1.0-hybrid, gene11625-v1.0-hybrid, gene02140-v1.0-hybrid, gene32500-v1.0-hybrid, gene16243-v1.0-hybrid, gene14239-v1.0-hybrid, gene12450-v1.0-hybrid, gene29586-v1.0-hybrid, gene18388-v1.0-hybrid, gene15548-v1.0-hybrid, gene06063-v1.0-hybrid, gene01282-v1.0-hybrid, gene05157-v1.0-hybrid, gene30747-v1.0-hybrid, gene03380-v1.0-hybrid, gene17845-v1.0-hybrid, gene15423-v1.0-hybrid, gene25797-v1.0-hybrid, gene06696-v1.0-hybrid, gene28843-v1.0-hybrid,
gene21282-v1.0-hybrid, gene28068-v1.0-hybrid, gene28916-v1.0-hybrid, gene11106-v1.0-hybrid, gene32073-v1.0-hybrid, gene11669-v1.0-hybrid, gene25221-v1.0-hybrid, gene06442-v1.0-hybrid, gene30204-v1.0-hybrid, gene19490-v1.0-hybrid, gene22275-v1.0-hybrid, gene26980-v1.0-hybrid, gene26193-v1.0-hybrid, gene18677-v1.0-hybrid, gene31904-v1.0-hybrid, gene00135-v1.0-hybrid, gene22566-v1.0-hybrid, gene02245-v1.0-hybrid, gene00985-v1.0-hybrid, gene26198-v1.0-hybrid, gene25633-v1.0-hybrid, gene24680-v1.0-hybrid, gene09647-v1.0-hybrid, gene20902-v1.0-hybrid, gene09955-v1.0-hybrid,
gene20990-v1.0-hybrid, gene19157-v1.0-hybrid, gene31371-v1.0-hybrid, gene14162-v1.0-hybrid, gene20118-v1.0-hybrid, gene16091-v1.0-hybrid, gene00743-v1.0-hybrid, gene17648-v1.0-hybrid, gene28222-v1.0-hybrid, gene00782-v1.0-hybrid, gene02504-v1.0-hybrid, gene05829-v1.0-hybrid, gene21686-v1.0-hybrid, gene17499-v1.0-hybrid, gene16605-v1.0-hybrid, gene34160-v1.0-hybrid, gene13180-v1.0-hybrid, gene22662-v1.0-hybrid, gene21155-v1.0-hybrid, gene20916-v1.0-hybrid, gene11158-v1.0-hybrid, gene06029-v1.0-hybrid, gene15236-v1.0-hybrid, gene23456-v1.0-hybrid, gene03069-v1.0-hybrid,
gene25796-v1.0-hybrid, gene15093-v1.0-hybrid, gene28917-v1.0-hybrid, gene22661-v1.0-hybrid, gene25786-v1.0-hybrid, gene27624-v1.0-hybrid, gene23324-v1.0-hybrid, gene15616-v1.0-hybrid, gene14854-v1.0-hybrid, gene15952-v1.0-hybrid, gene23323-v1.0-hybrid, gene15484-v1.0-hybrid, gene28151-v1.0-hybrid, gene05805-v1.0-hybrid, gene31372-v1.0-hybrid, gene24192-v1.0-hybrid, gene07930-v1.0-hybrid, gene21687-v1.0-hybrid, gene26308-v1.0-hybrid, gene07931-v1.0-hybrid, gene30267-v1.0-hybrid, gene25785-v1.0-hybrid, gene29776-v1.0-hybrid, gene11555-v1.0-hybrid, gene18124-v1.0-hybrid,
gene06581-v1.0-hybrid, gene15617-v1.0-hybrid, gene19975-v1.0-hybrid, gene07574-v1.0-hybrid, gene18956-v1.0-hybrid, gene02033-v1.0-hybrid, gene26376-v1.0-hybrid, gene20816-v1.0-hybrid, gene18814-v1.0-hybrid, gene00984-v1.0-hybrid, gene24888-v1.0-hybrid, gene14240-v1.0-hybrid, gene11128-v1.0-hybrid, gene15428-v1.0-hybrid, gene16244-v1.0-hybrid, gene03646-v1.0-hybrid, gene04383-v1.0-hybrid, gene19625-v1.0-hybrid, gene22171-v1.0-hybrid, gene25997-v1.0-hybrid, gene25998-v1.0-hybrid, gene15620-v1.0-hybrid, gene09735-v1.0-hybrid, gene14696-v1.0-hybrid, gene10174-v1.0-hybrid,
gene13839-v1.0-hybrid, gene31570-v1.0-hybrid, gene20903-v1.0-hybrid, gene19158-v1.0-hybrid, gene09731-v1.0-hybrid, gene07349-v1.0-hybrid, gene14022-v1.0-hybrid, gene01283-v1.0-hybrid, gene03726-v1.0-hybrid, gene06441-v1.0-hybrid, gene02014-v1.0-hybrid, gene21596-v1.0-hybrid, gene11157-v1.0-hybrid, gene05648-v1.0-hybrid, gene13572-v1.0-hybrid, gene16502-v1.0-hybrid, gene11556-v1.0-hybrid, gene31013-v1.0-hybrid, gene03703-v1.0-hybrid, gene09732-v1.0-hybrid, gene09854-v1.0-hybrid, gene08293-v1.0-hybrid, gene17764-v1.0-hybrid, gene28193-v1.0-hybrid, gene28154-v1.0-hybrid,
gene12454-v1.0-hybrid

Regulon: gene02284-v1.0-hybrid targets
